Coenzyme metabolism > FMN/FAD biosynthesis > pyrimidine deaminase (PyrD)
Manihot esculenta, MapMan bin assignment (MapMan store resource 540)

Identifier: 7.10.4
Parent bin: Coenzyme metabolism > FMN/FAD biosynthesis

Genes assigned to this bin (1):
- LOC110616082 (riboflavin biosynthesis protein PYRD, chloroplastic)
